Biosynthesis of siderophore group nonribosomal peptides - Pseudarthrobacter phenanthrenivorans
KEGG pathway apn01053
Organism: Pseudarthrobacter phenanthrenivorans (Prokaryotes > Bacteria > Actinomycetota > Pseudarthrobacter)
Projected from a reference pathway through KEGG orthologs, so not all of it need apply to this organism.
Class: Metabolism > Metabolism of terpenoids and polyketides

Reactions
* Chorismate <=> Isochorismate (R01717, EC 5.4.4.2). Catalysed by menaquinone-specific isochorismate synthase: Asphe3_29540.
* Isochorismate => Salicylate. Isochorismate <=> Salicylate + Pyruvate (R06602, EC 4.2.99.21). Catalysed by isochorismate pyruvate lyase: Asphe3_20520.
